Organism: Trema orientale. Proteins placed by automatic annotation (unreviewed entries).

Sub-pathway: (S)-allantoin from urate
Step 1 of 3: factor independent urate hydroxylase (EC 1.7.3.3). Genes: TorUO1 (TorRG33x02_198400, A0A2P5EFQ4)
  urate + O2 + H2O = 5-hydroxyisourate + H2O2 [RHEA:21368]

Pathway: urate degradation (purine metabolism) in Trema orientale.
